Organism: Elaeis guineensis
Source: MapMan bin assignment (PLAZA 5.0)

Genes assigned to this bin (2):
- p5.00_sc00088_p0048
- p5.00_sc00153_p0028

MapMan bin: Redox homeostasis > thiol-based redox regulation > thioredoxin reductase activities > ferredoxin-dependent thioredoxin reductase (FTR) complex > subunit alpha
Identifier: 10.4.1.2.1
Parent bin: Redox homeostasis > thiol-based redox regulation > thioredoxin reductase activities > ferredoxin-dependent thioredoxin reductase (FTR) complex
